Myo-inositol degradation into D-glucuronate in Lupinus angustifolius

Class: Polyol metabolism. Proteins placed by automatic annotation (unreviewed entries).

Sub-pathway: D-glucuronate from myo-inositol
Step 1 of 1: inositol oxygenase (EC 1.13.99.1). Genes: TanjilG_11334 (A0A1J7H9B9), TanjilG_18145 (A0A1J7IPW9), TanjilG_00127 (A0A394D009)
  myo-inositol + O2 = D-glucuronate + H2O + H(+) [RHEA:23696]

Not placed at a step:
Member: gamma-glutamyltransferase (EC 2.3.2.2); glutathione gamma-glutamate hydrolase (EC 3.4.19.13). Genes: TanjilG_30256 (A0A4P1R785)
  an N-terminal (5-L-glutamyl)-[peptide] + an alpha-amino acid = 5-L-glutamyl amino acid + an N-terminal L-alpha-aminoacyl-[peptide] [RHEA:23904]
  glutathione + H2O = L-cysteinylglycine + L-glutamate [RHEA:28807]
  an S-substituted glutathione + H2O = an S-substituted L-cysteinylglycine + L-glutamate [RHEA:59468]
